Organism: Solanum lycopersicum
Source: MapMan bin assignment (PLAZA 5.0)

Genes assigned to this bin (2):
- Solyc02g014115.1
- Solyc09g064840.4

MapMan bin: RNA biosynthesis > transcriptional regulation > transcription factor (HUA2)
Identifier: 15.5.47
Parent bin: RNA biosynthesis > transcriptional regulation
